Vitamin B6 metabolism in Lactobacillus kitasatonis
Subsystem of Lactobacillus_kitasatonis_MAG_01_testmultiplegenomes (TheMEMOLab/SalmonMicrobialGenomeAtlas_SMGA), a genome-scale metabolic model of Lactobacillus kitasatonis. It holds 5 reactions and 4 genes.

1. 4-Hydroxy-L-threonine synthase, EC 4.2.3, 4.2.3.1
   H2O + O-Phospho-4-hydroxy-L-threonine -> 4-Hydroxy-L-threonine + phosphate  (cytosol)
   Genes: Lactobacillus_kitasatonis_MAG_01__testmultiplegenomes.RAST.CDS.737

2. Pyridoxamine Kinase, EC 2.7.1.35
   ATP + Pyridoxamine -> ADP + H+ + Pyridoxamine 5-phosphate  (cytosol)
   Genes: Lactobacillus_kitasatonis_MAG_01__testmultiplegenomes.RAST.CDS.1271

3. Pyridoxine Kinase, EC 2.7.1.35
   ATP + Pyridoxine -> ADP + H+ + Pyridoxine 5-phosphate  (cytosol)
   Genes: Lactobacillus_kitasatonis_MAG_01__testmultiplegenomes.RAST.CDS.1271

4. Pyridoxal Kinase, EC 2.7.1.35
   ATP + Pyridoxal -> ADP + H+ + Pyridoxal 5-phosphate  (cytosol)
   Genes: Lactobacillus_kitasatonis_MAG_01__testmultiplegenomes.RAST.CDS.1271

5. Pyridoxal 5-Phosphate Phosphatase, EC 3.1.3.74
   H2O + Pyridoxal 5-phosphate -> phosphate + Pyridoxal  (cytosol)
   Genes: Lactobacillus_kitasatonis_MAG_01__testmultiplegenomes.RAST.CDS.1314 or Lactobacillus_kitasatonis_MAG_01__testmultiplegenomes.RAST.CDS.1800

Genes: Lactobacillus_kitasatonis_MAG_01__testmultiplegenomes.RAST.CDS.737, Lactobacillus_kitasatonis_MAG_01__testmultiplegenomes.RAST.CDS.1271, Lactobacillus_kitasatonis_MAG_01__testmultiplegenomes.RAST.CDS.1314, Lactobacillus_kitasatonis_MAG_01__testmultiplegenomes.RAST.CDS.1800